MapMan bin: Cell cycle organisation > organellar DNA replication > single-stranded DNA (ssDNA) maintenance
Species: Pisum sativum
Database: MapMan bin assignment (PLAZA 5.0)
Identifier: 13.5.5
Parent bin: Cell cycle organisation > organellar DNA replication
Child terms with annotated genes: Cell cycle organisation > organellar DNA replication > single-stranded DNA (ssDNA) maintenance > ssDNA-binding protein (SSB) (3); Cell cycle organisation > organellar DNA replication > single-stranded DNA (ssDNA) maintenance > ssDNA-binding protein (OSB) (3)

Cell cycle organisation > organellar DNA replication > single-stranded DNA (ssDNA) maintenance > ssDNA-binding protein (SSB) (3):
- Psat0s1958g0160
- Psat5g107400
- Psat0s3619g0160

Cell cycle organisation > organellar DNA replication > single-stranded DNA (ssDNA) maintenance > ssDNA-binding protein (OSB) (3):
Psat0s1875g0120, Psat1g050880, Psat6g011160
